MapMan bin: DNA damage response > homologous recombination repair (HR) > BRCA1-BARD1 DNA-damage response heterodimer
Species: Erigeron canadensis
Database: MapMan bin assignment (PLAZA 5.0)
Identifier: 14.3.1
Parent bin: DNA damage response > homologous recombination repair (HR)
Child terms with annotated genes: DNA damage response > homologous recombination repair (HR) > BRCA1-BARD1 DNA-damage response heterodimer > component BRCA1/BARD1 (4)

DNA damage response > homologous recombination repair (HR) > BRCA1-BARD1 DNA-damage response heterodimer > component BRCA1/BARD1 (4):
ECA238G2247, ECA240G2408, ECA238G4240, ECA236G0529
